L-histidine degradation into L-glutamate in Rhinoptilus africanus

Class: Amino-acid degradation. Proteins placed by automatic annotation (unreviewed entries).

Sub-pathway: N-formimidoyl-L-glutamate from L-histidine
Step 3 of 3: imidazolonepropionase (EC 3.5.2.7). Genes: Amdhd1 (RHIAFR_R06892, A0A7L1IPH5)
  4-imidazolone-5-propanoate + H2O = N-formimidoyl-L-glutamate [RHEA:23660]

Not placed at a step:
Other members. Genes: Ftcd (RHIAFR_R02828, A0A7L1J0X5)
